Glutamine biosynthesis in Siansivirga zeaxanthinifaciens CC-SAMT-1

Genome GCF_000941055.1 (Bacteroidota); 6 of 6 orthologous groups present.

- GdhA, Glutamate dehydrogenase (COG0334; EC 1.4.1.2;EC 1.4.1.4): AW14_RS02800 (WP_044637433.1, 447 aa)
- GlnA, Glutamine synthetase (COG0174; EC 6.3.1.2): AW14_RS14125 (WP_044639388.1, 340 aa)
- GltB1, Glutamate synthase domain 1 (COG0067; EC 1.4.1.13): AW14_RS04115 (WP_245617616.1, 1504 aa)
- GltB2, Glutamate synthase domain 2 (COG0069; EC 1.4.1.13): AW14_RS04115 (WP_245617616.1, 1504 aa), AW14_RS11225 (WP_044638893.1, 520 aa)
- GltB3, Glutamate synthase domain 3 (COG0070; EC 1.4.1.13): AW14_RS04115 (WP_245617616.1, 1504 aa)
- GltD, NADPH-dependent glutamate synthase small chain (COG0493; EC 1.4.1.13): AW14_RS04120 (WP_044637669.1, 487 aa)
